Organism: Cannabis sativa Purple Kush
Source: Csativa_pkCyc enzyme list, placed on PMN pathways by enzyme name (computationally predicted pathway/genome database)

Reactions in order:
1. a 7,8-dihydrofolate + NADPH + H+ => a tetrahydrofolate + NADP+ (EC 1.5.1.3)
   enzyme: dihydrofolate reductase, encoded by PK00931.1, PK01276.1, PK20295.1, PK16945.1
   follows step 3
2. L-serine + a tetrahydrofolate <=> glycine + a 5,10-methylenetetrahydrofolate + H2O (EC 2.1.2.1)
   enzyme: 5,10-methylenetetrahydrofolate:glycine hydroxymethyltransferase, encoded by PK16666.1, PK03673.1, PK11736.1, PK10729.1, PK30045.1, PK22914.1
3. a 5,10-methylenetetrahydrofolate + dUMP => dTMP + a 7,8-dihydrofolate (EC 2.1.1.45)
   enzyme: thymidylate synthase, encoded by PK00931.1, PK20295.1, PK16945.1

Genes (10): PK00931.1, PK01276.1, PK20295.1, PK16945.1, PK16666.1, PK03673.1, PK11736.1, PK10729.1, PK30045.1, PK22914.1

Pathway name: dTMP de novo biosynthesis (mitochondrial)

Identifier: PWY66-385
Pathway class: Nucleoside and Nucleotide Biosynthesis
Evidence in the reference record: computational
